Poly(ribitol phosphate) teichoic acid biosynthesis in Gemella haemolysans ATCC 10379

Class: Cell wall biogenesis. Proteins placed by automatic annotation (unreviewed entries).

Member: D-ribitol-5-phosphate cytidylyltransferase (EC 2.7.7.40). Genes: ispD (GEMHA0001_1092, C5NWF2), ispD (GEMHA0001_1121, C5NWI1)
  D-ribitol 5-phosphate + CTP + H(+) = CDP-L-ribitol + diphosphate [RHEA:12456]
Member: ribitol-5-phosphate 2-dehydrogenase (NADP(+)) (EC 1.1.1.405). Genes: tarJ (GEMHA0001_1091, C5NWF1), tarJ (GEMHA0001_1122, C5NWI2)
  D-ribitol 5-phosphate + NADP(+) = D-ribulose 5-phosphate + NADPH + H(+) [RHEA:19921]
